PH01001753G0040 targets
Phyllostachys heterocycla, PlantRegMap

Method: promoter scan with the factor's binding motif, no further support

Genes with the motif in their promoter (323):
PH01000000G0710, PH01000000G1450, PH01000003G2650, PH01000005G0150, PH01000005G0920, PH01000008G3090, PH01000009G0890, PH01000010G0220, PH01000011G3060, PH01000014G0990, PH01000017G0080, PH01000018G2550, PH01000019G0480, PH01000019G1720, PH01000020G2000, PH01000023G1030, PH01000030G1240, PH01000031G2430, PH01000032G1540, PH01000033G1790, PH01000036G0620, PH01000039G0760, PH01000041G0590, PH01000041G0880, PH01000043G0370,
PH01000043G1290, PH01000043G1890, PH01000049G0060, PH01000049G1450, PH01000051G1870, PH01000055G1440, PH01000056G0910, PH01000057G1750, PH01000059G0210, PH01000061G0100, PH01000061G0830, PH01000061G1050, PH01000062G1950, PH01000064G1510, PH01000064G1570, PH01000078G1010, PH01000080G1450, PH01000087G0200, PH01000099G0800, PH01000100G0180, PH01000101G0880, PH01000111G1210, PH01000120G0730, PH01000123G0940, PH01000129G0990,
PH01000130G0230, PH01000134G0970, PH01000139G1100, PH01000140G0560, PH01000142G0620, PH01000149G1190, PH01000150G1290, PH01000157G1010, PH01000172G0320, PH01000177G0160, PH01000181G1390, PH01000183G0320, PH01000195G0610, PH01000196G0600, PH01000199G0170, PH01000225G0600, PH01000240G0050, PH01000240G0060, PH01000246G0190, PH01000248G0850, PH01000253G1130, PH01000257G0520, PH01000258G0670, PH01000259G0280, PH01000259G0680,
PH01000261G0690, PH01000268G0910, PH01000270G1170, PH01000272G1180, PH01000275G0720, PH01000280G0880, PH01000282G0020, PH01000284G0340, PH01000291G1160, PH01000292G0760, PH01000297G0030, PH01000299G0660, PH01000303G0320, PH01000313G0740, PH01000315G0480, PH01000316G0850, PH01000319G0870, PH01000321G1030, PH01000332G1030, PH01000333G0330, PH01000345G0370, PH01000346G0830, PH01000349G1160, PH01000361G0860, PH01000361G0870,
PH01000376G0230, PH01000378G0910, PH01000381G0910, PH01000396G0610, PH01000409G0280, PH01000410G0040, PH01000411G0180, PH01000430G0330, PH01000432G0740, PH01000442G0270, PH01000442G0280, PH01000464G0470, PH01000479G0760, PH01000489G0260, PH01000492G0610, PH01000496G0760, PH01000498G0070, PH01000513G0030, PH01000523G0090, PH01000526G0380, PH01000532G0350, PH01000533G0200, PH01000538G0650, PH01000553G0010, PH01000553G0020,
PH01000561G0310, PH01000567G0250, PH01000570G0220, PH01000577G0520, PH01000583G0250, PH01000585G0690, PH01000585G0730, PH01000606G0010, PH01000610G0170, PH01000627G0560, PH01000632G0450, PH01000646G0420, PH01000648G0510, PH01000649G0690, PH01000658G0360, PH01000660G0030, PH01000660G0090, PH01000701G0830, PH01000734G0590, PH01000741G0080, PH01000743G0080, PH01000765G0270, PH01000769G0190, PH01000776G0590, PH01000778G0290,
PH01000798G0300, PH01000801G0500, PH01000810G0240, PH01000833G0540, PH01000845G0400, PH01000858G0630, PH01000862G0270, PH01000868G0410, PH01000875G0540, PH01000900G0270, PH01000901G0540, PH01000918G0230, PH01000926G0100, PH01000940G0660, PH01000949G0040, PH01000952G0060, PH01000962G0650, PH01001008G0510, PH01001028G0120, PH01001028G0640, PH01001047G0030, PH01001057G0620, PH01001077G0290, PH01001079G0570, PH01001099G0640,
PH01001107G0490, PH01001117G0450, PH01001140G0590, PH01001171G0230, PH01001178G0560, PH01001221G0070, PH01001221G0280, PH01001232G0250, PH01001233G0230, PH01001281G0430, PH01001283G0440, PH01001325G0220, PH01001329G0010, PH01001329G0420, PH01001339G0520, PH01001341G0350, PH01001347G0390, PH01001348G0340, PH01001365G0550, PH01001385G0140, PH01001390G0040, PH01001429G0040, PH01001429G0120, PH01001438G0350, PH01001467G0430,
PH01001481G0030, PH01001493G0480, PH01001498G0080, PH01001499G0370, PH01001505G0310, PH01001518G0220, PH01001519G0150, PH01001567G0390, PH01001569G0200, PH01001571G0310, PH01001575G0220, PH01001579G0250, PH01001590G0190, PH01001597G0070, PH01001618G0170, PH01001621G0250, PH01001622G0090, PH01001627G0380, PH01001650G0320, PH01001659G0260, PH01001664G0150, PH01001672G0200, PH01001678G0250, PH01001692G0200, PH01001697G0180,
PH01001698G0040, PH01001762G0240, PH01001775G0120, PH01001796G0400, PH01001808G0030, PH01001821G0100, PH01001848G0150, PH01001858G0110, PH01001876G0140, PH01001876G0170, PH01001890G0330, PH01001918G0130, PH01001919G0170, PH01001942G0150, PH01001950G0130, PH01001952G0190, PH01001954G0410, PH01001995G0150, PH01002011G0120, PH01002028G0210, PH01002080G0420, PH01002082G0250, PH01002105G0330, PH01002158G0320, PH01002164G0040,
PH01002190G0080, PH01002213G0160, PH01002224G0180, PH01002230G0250, PH01002251G0350, PH01002279G0050, PH01002329G0030, PH01002340G0230, PH01002518G0170, PH01002531G0140, PH01002544G0170, PH01002564G0070, PH01002582G0230, PH01002591G0160, PH01002624G0190, PH01002662G0020, PH01002699G0080, PH01002699G0130, PH01002723G0130, PH01002746G0250, PH01002770G0110, PH01002846G0080, PH01002850G0190, PH01002887G0300, PH01002916G0210,
PH01002974G0110, PH01003109G0250, PH01003129G0210, PH01003146G0130, PH01003146G0220, PH01003162G0120, PH01003207G0120, PH01003214G0100, PH01003320G0120, PH01003353G0080, PH01003429G0150, PH01003436G0100, PH01003475G0120, PH01003497G0070, PH01003561G0100, PH01003709G0220, PH01003800G0180, PH01003871G0080, PH01003874G0020, PH01003996G0070, PH01004007G0120, PH01004136G0030, PH01004218G0110, PH01004300G0070, PH01004477G0090,
PH01004491G0110, PH01004565G0080, PH01004566G0010, PH01004713G0040, PH01004753G0060, PH01004790G0070, PH01004822G0020, PH01005192G0010, PH01005664G0010, PH01005711G0070, PH01005774G0030, PH01006172G0010, PH01007114G0040, PH01008523G0010, PH01009926G0010, PH01011756G0010, PH01092378G0010, PH01153077G0010, PH01154703G0010, PH01160137G0010, PH01244231G0010, PH01256683G0010, PH01264224G0010
